# Folate transport and metabolism - Mycobacterium shottsii
KEGG pathway msho04981
Organism: Mycobacterium shottsii (Prokaryotes > Bacteria > Actinomycetota > Mycobacterium)
Genes are placed on KEGG's reference pathway by orthology. The organism may not use every step.
Class: Organismal Systems > Digestive system

Genes
* MSHO_03280: 5-formyltetrahydrofolate cyclo-ligase [K01934; EC 6.3.3.2]
* folA (MSHO_52380): dihydrofolate reductase [K00287; EC 1.5.1.3]
* glyA1 (MSHO_01480): serine hydroxymethyltransferase 1 [K00600; EC 2.1.2.1]
* glyA2 (MSHO_12440): serine hydroxymethyltransferase 2 [K00600; EC 2.1.2.1]
* thyA (MSHO_52390): thymidylate synthase [K00560; EC 2.1.1.45]
* MSHO_58480: 5-methyltetrahydrofolate--homocysteine methyltransferase MetH [K00548; EC 2.1.1.13]
